A KEGG organism pathway
Organism: Chryseobacterium joostei (Prokaryotes > Bacteria > Bacteroidota > Chryseobacterium)
Projected from a reference pathway through KEGG orthologs, so not all of it need apply to this organism.

## Reactions
* 3-Oxo-OPC8-CoA => OPC6-CoA. OPC6-CoA + Acetyl-CoA <=> CoA + 3-Oxo-OPC8-CoA (R07891, EC 2.3.1.16). Catalysed by acetyl-CoA acyltransferase: EG359_02035.
* 3-Oxo-OPC6-CoA => OPC4-CoA. OPC4-CoA + Acetyl-CoA <=> CoA + 3-Oxo-OPC6-CoA (R07895, EC 2.3.1.16). Catalysed by acetyl-CoA acyltransferase: EG359_02035.
* 3-Oxo-OPC4-CoA => (+)-7-Isojasmonic acid CoA. (+)-7-Isojasmonic acid CoA + Acetyl-CoA <=> CoA + 3-Oxo-OPC4-CoA (R07899, EC 2.3.1.16). Catalysed by acetyl-CoA acyltransferase: EG359_02035.

This pathway is alpha-Linolenic acid metabolism - Chryseobacterium joostei.
KEGG pathway cjt00592
Class: Metabolism > Lipid metabolism
